abscisic acid biosynthesis

Organism: Zea mays CML322
Source: MaizeGDB_E2P2_CML322 E2P2 pathway table (computationally predicted pathway/genome database)

Identifier: PWY-695
Synonyms: ABA synthesis
Pathway class: Abscisic Acid Biosynthesis
Linked pathways: 2-cis-abscisate -> abscisic acid degradation to phaseic acid -> abscisic acid degradation by glucosylation
Expected taxonomic range: Embryophyta
Evidence in the reference record: experimental
References: PMID 15862093, 12692318

Summary (from the reference record of this pathway):
Abscisic acid was initially thought to induce abscission of leaves. Now, however, abscission is known to be regulated by ethylene. Accumulation of ABA during seed development has been associated with maturation of the seed, development of desiccation tolerance and suppression of vivipary. Rapid increases of ABA has also been linked to water stress-induced closure of stomata. (Buchanan et al, Biochemistry and Molecular Biology of Plants).

Reactions in order:
1. violaxanthin => trans-neoxanthin (EC 5.3.99.9; RXN1F-155)
   no enzyme is linked to this step in the database
2. trans-neoxanthin => 9'-cis-neoxanthin (EC 5.2.1; RXN-8074)
   no enzyme is linked to this step in the database
3. 9'-cis-neoxanthin + dioxygen => 2-cis,4-trans-xanthoxin + (3S,5R,6R)-3,5-dihydroxy-6,7-didehydro-5,6-dihydro-12'-apo-β-caroten-12'-al (EC 1.13.11.51; RXN-698)
   enzyme: 9-cis-epoxycarotenoid dioxygenase, encoded by Zm00025ab033520, Zm00025ab052350, Zm00025ab120790, Zm00025ab130400, Zm00025ab139410, Zm00025ab145090, Zm00025ab145980, Zm00025ab195500, Zm00025ab226970, Zm00025ab262460, Zm00025ab278360, Zm00025ab278370, Zm00025ab311200, Zm00025ab321220, Zm00025ab344310, Zm00025ab345630, Zm00025ab354210, Zm00025ab363840, Zm00025ab387410, Zm00025ab389310, Zm00025ab389320, Zm00025ab389920
4. 2-cis,4-trans-xanthoxin + NAD+ => (+)-cis-abscisic aldehyde + NADH + H+ (EC 1.1.1.288; 1.1.1.288-RXN)
   enzyme: xanthoxin dehydrogenase, encoded by Zm00025ab014870, Zm00025ab176670, Zm00025ab220330, Zm00025ab402700, Zm00025ab411920
5. (+)-cis-abscisic aldehyde + H2O + dioxygen => H+ + 2-cis-abscisate + hydrogen peroxide (EC 1.2.3.14; 1.2.3.14-RXN)
   no enzyme is linked to this step in the database

Genes (27): Zm00025ab033520, Zm00025ab052350, Zm00025ab120790, Zm00025ab130400, Zm00025ab139410, Zm00025ab145090, Zm00025ab145980, Zm00025ab195500, Zm00025ab226970, Zm00025ab262460, Zm00025ab278360, Zm00025ab278370, Zm00025ab311200, Zm00025ab321220, Zm00025ab344310, Zm00025ab345630, Zm00025ab354210, Zm00025ab363840, Zm00025ab387410, Zm00025ab389310, Zm00025ab389320, Zm00025ab389920, Zm00025ab014870, Zm00025ab176670, Zm00025ab220330, Zm00025ab402700, Zm00025ab411920
